Amino acid metabolism > biosynthesis > glutamate family > glutamate-derived amino acids > ornithine > N-acetylglutamate kinase
Fragaria vesca, MapMan bin assignment (PLAZA 5.0)

Identifier: 4.1.1.1.1.2
Parent bin: Amino acid metabolism > biosynthesis > glutamate family > glutamate-derived amino acids > ornithine

Genes assigned to this bin (1):
- FvH4_2g30500
